reductive TCA cycle I in Chlorella ohadii
Subsystem of Chlorella Ohadii GEM (fayazsoleymani/c_ohadii_GEM), a genome-scale metabolic model of Chlorella ohadii. It holds 9 reactions and 16 genes.
The model file names no subsystems; reactions are grouped by the subsystem or pathway that their identifiers have in BiGG, VMH, KEGG or MetaCyc, so a group may be only a fragment of its pathway.

- phosphoenolpyruvate [cytoplasm] + hydrogencarbonate [cytoplasm] -> pmet_PEPCARBOX-RXN [0]. phosphoenolpyruvate carboxylase (EC 4.1.1.31), encoded by KAI7846334.1 or KAI7840424.1 or KAI7840423.1.
- CoA + pyruvate + 2 Oxidized-ferredoxins -> acetyl-CoA + CO2 + H+ + 2 Reduced-ferredoxins in the cytoplasm. pyruvate:ferredoxin oxidoreductase;pyruvate synthase;pyruvate-ferredoxin oxidoreductase;pyruvate ferredoxin oxidoreductase (EC 1.2.7.1), encoded by KAI7839640.1.
- ATP + citrate + CoA -> ADP + oxaloacetate + phosphate + acetyl-CoA in the mitochondrion. ATP-citrate lyase;ATP-citrate synthase_mitochondrion (EC 2.3.3.8), encoded by KAI7836807.1 and KAI7841295.1.
- oxaloacetate + H+ + NADH -> (S)-malate + NAD+ in the mitochondrion. malate dehydrogenase;malate dehydrogenase (NAD-linked);malate dehydrogenase (NAD) (EC 1.1.1.37), encoded by KAI7836927.1 or KAI7845195.1 or (KAI7836254.1 and KAI7845353.1).
- H2O + fumarate -> (S)-malate in the mitochondrion. fumarase;fumarase B;fumarate hydratase;fumarase C;fumarase A (EC 4.2.1.2), encoded by KAI7836418.1.
- ADP + phosphate + succinyl-CoA -> ATP + CoA + succinate in the mitochondrion. succinyl-CoA synthetase;succinyl-CoA ligase;succinate-CoA ligase;succinyl-CoA synthetase (ADP-forming);Succinyl-CoA ligase (EC 6.2.1.5), encoded by KAI7836378.1 and KAI7836379.1 and KAI7839672.1.
- 2-oxoglutarate + CO2 + NADPH -> NADP+ + D-threo-isocitrate in the cytoplasm. NADP+-dependent isocitrate dehydrogenase;NADP-dependent isocitrate dehydrogenase (EC 1.1.1.42), encoded by KAI7835418.1.
- citrate [mitochondrion] + 7.13179e-05 prot_KAI7840714.1 [0] -> H2O [mitochondrion] + cis-Aconitate [mitochondrion]. citrate dehydratase;aconitase;aconitate hydratase;citrate hydro-lyase;citrate hydro-lyase (cis-aconitate-forming);Cytoplasmic aconitate hydratase, encoded by KAI7840319.1. Closed in the default model.
- H2O [mitochondrion] + cis-Aconitate [mitochondrion] + 6.92261e-05 prot_KAI7840564.1 [0] -> D-threo-isocitrate [mitochondrion]. D-threo-isocitrate hydro-lyase (cis-aconitate-forming);aconitate hydratase;aconitase, encoded by KAI7840319.1. Closed in the default model.

Genes: KAI7846334.1, KAI7840424.1, KAI7840423.1, KAI7839640.1, KAI7836807.1, KAI7841295.1, KAI7836418.1, KAI7836927.1, KAI7845195.1, KAI7836254.1, KAI7845353.1, KAI7836378.1, KAI7836379.1, KAI7839672.1, KAI7835418.1, KAI7840319.1